One subsystem of EMBL GEMs Clostridium puniceum DSM 2619, a genome-scale metabolic model of Clostridium puniceum DSM 2619: 6 reactions and 9 genes.
The model file names no subsystems; reactions are grouped by the subsystem or pathway that their identifiers have in BiGG, VMH, KEGG or MetaCyc, so a group may be only a fragment of its pathway.

1. Quinon:iron(III) oxidoreductase
   2 Fe3+ [extracellular space] + Ubiquinol [cytosol] => 2 Fe2+ [extracellular space] + 2 H+ [extracellular space] + Ubiquinone [cytosol]

2. NAD:FAD oxidoreductase
   FADH2 + 2 NAD+ + Ferredoxin (reduced form 4:2) <=> FAD + 2 NADH + Ferredoxin (oxidized form 4:2)  (cytosol)
   Genes: WP_077847308.1 and WP_077847937.1

3. NADH dehydrogenase
   3 H+ [cytosol] + NADH [cytosol] + Ubiquinone [cytosol] => NAD+ [cytosol] + 2 H+ [extracellular space] + Ubiquinol [cytosol]
   Genes: WP_077847943.1 or WP_077849104.1

4. Succinate dehydrogenase cytochrome b
   FADH2 + Ubiquinone => FAD + Ubiquinol  (cytosol)
   Genes: WP_077847532.1

5. Rubredoxin oxidoreductase
   NADH + 2 Rubredoxin oxidized => H+ + NAD+ + 2 Rubredoxin reduced  (cytosol)
   Genes: (WP_077847128.1 and WP_077847675.1) or (WP_077847128.1 and WP_077849843.1)

6. Rubredoxin oxygen reductase
   4 H+ + O2 + 4 Rubredoxin reduced => 2 H2O + 4 Rubredoxin oxidized  (cytosol)
   Genes: (WP_077847675.1 and WP_077847948.1) or (WP_077847948.1 and WP_077849843.1)

Subsystem: Energy Metabolism